# RNA processing > RNA 3'-end processing > mRNA polyadenylation

Organism: Davidia involucrata
Source: MapMan bin assignment (PLAZA 5.0)

RNA processing > RNA 3'-end processing > mRNA polyadenylation > poly(A) RNA polymerase activity (12):
Dinv30431, Dinv08843, Dinv20967, Dinv37971, Dinv13217, Dinv09015, Dinv17525, Dinv04916, Dinv44261, Dinv34525, Dinv21888, Dinv27934

RNA processing > RNA 3'-end processing > mRNA polyadenylation > Cleavage and Polyadenylation Specificity Factor (CPSF) complex (18):
- Dinv01850
- Dinv09075
- Dinv09076
- Dinv09276
- Dinv15926
- Dinv17810
- Dinv21651
- Dinv22021
- Dinv22934
- Dinv23114
- Dinv23115
- Dinv28421
- Dinv32032
- Dinv39163
- Dinv41398
- Dinv42884
- Dinv43216
- Dinv44896

RNA processing > RNA 3'-end processing > mRNA polyadenylation > Cleavage Stimulatory Factor (CstF) complex (5):
Dinv36591, Dinv28107, Dinv22761, Dinv15680, Dinv04542

RNA processing > RNA 3'-end processing > mRNA polyadenylation > Cleavage Factor I (CF-Im) complex (8):
Dinv10329 Dinv11030 Dinv14758 Dinv32456 Dinv35208 Dinv40855 Dinv42351 Dinv43787

RNA processing > RNA 3'-end processing > mRNA polyadenylation > Cleavage Factor II (CF-IIm) complex (7):
Dinv06512 Dinv07025 Dinv17823 Dinv19829 Dinv20029 Dinv21254 Dinv21255

Identifier: 16.3.1
Parent bin: RNA processing > RNA 3'-end processing
Child terms with annotated genes: RNA processing > RNA 3'-end processing > mRNA polyadenylation > poly(A) RNA polymerase activity (12); RNA processing > RNA 3'-end processing > mRNA polyadenylation > Cleavage and Polyadenylation Specificity Factor (CPSF) complex (18); RNA processing > RNA 3'-end processing > mRNA polyadenylation > Cleavage Stimulatory Factor (CstF) complex (5); RNA processing > RNA 3'-end processing > mRNA polyadenylation > Cleavage Factor I (CF-Im) complex (8); RNA processing > RNA 3'-end processing > mRNA polyadenylation > Cleavage Factor II (CF-IIm) complex (7)
